Organism: Cyanidioschyzon merolae
Source: MapMan bin assignment (Mercator4 X4, Ensembl Plants 39)

Genes assigned to this bin (1):
- CYME_CML223C (GDP dissociation inhibitor)

MapMan bin: Vesicle trafficking > regulation of membrane tethering and fusion > RAB-GTPase membrane association > RAB-GTPase GDP-dissociation inhibitor (RAB-GDI)
Identifier: 22.9.4.2
Parent bin: Vesicle trafficking > regulation of membrane tethering and fusion > RAB-GTPase membrane association
